Protein pupylation in Kineococcus rhizosphaerae

Class: Protein modification. Proteins placed by automatic annotation (unreviewed entries).

Other members. Genes: pafA (CLV37_101351, A0A2T0RAB6)
